Organism: Solanum lycopersicum
Source: MapMan bin assignment (PLAZA 5.0)

Oxygenase (5):
- Solyc06g062430.3
- LOC101254427 (inositol oxygenase 1)
- LOC101265809 (inositol oxygenase 5-like)
- MIOX (myo-inositol oxygenase)
- Solyc11g006570.3

Kinase (1):
LOC101260589

Multifunctional pyrophosphorylase (1):
- LOC101247010 (UDP-sugar pyrophosphorylase)

MapMan bin: Carbohydrate metabolism > nucleotide sugar biosynthesis > UDP-D-glucuronic acid biosynthesis > myo-inositol oxidation pathway (MIOP)
Identifier: 3.13.3.2
Parent bin: Carbohydrate metabolism > nucleotide sugar biosynthesis > UDP-D-glucuronic acid biosynthesis
Child terms with annotated genes: Carbohydrate metabolism > nucleotide sugar biosynthesis > UDP-D-glucuronic acid biosynthesis > myo-inositol oxidation pathway (MIOP) > myo-inositol oxygenase (5); Carbohydrate metabolism > nucleotide sugar biosynthesis > UDP-D-glucuronic acid biosynthesis > myo-inositol oxidation pathway (MIOP) > D-glucuronic acid kinase (1); Carbohydrate metabolism > nucleotide sugar biosynthesis > UDP-D-glucuronic acid biosynthesis > myo-inositol oxidation pathway (MIOP) > multifunctional UDP-monosaccharide pyrophosphorylase (1)
